Glycolysis in Diaminobutyricimonas LJ205

Genome GCF_009755725.1 (Actinomycetota); 10 of 18 orthologous groups present.

- Pgi, Glucose-6-phosphate isomerase (COG0166; EC 5.3.1.9): GO591_RS06875 (WP_157156140.1, 530 aa)
  alpha-D-glucose 6-phosphate = beta-D-fructose 6-phosphate
- PfkA, 6-phosphofructokinase, ATP- or PPi-dependent (COG0205; EC 2.7.1.11;EC 2.7.1.90): GO591_RS00410 (WP_157155000.1, 342 aa)
  beta-D-fructose 6-phosphate + ATP = beta-D-fructose 1,6-bisphosphate + ADP + H(+); beta-D-fructose 6-phosphate + diphosphate = beta-D-fructose 1,6-bisphosphate + phosphate + H(+)
- RbsK, 6-phosphofructokinase, ribokinase family (COG0524; EC 2.7.1.11): GO591_RS03480 (WP_157155538.1, 281 aa), GO591_RS04330 (WP_157155682.1, 292 aa), GO591_RS09915 (WP_198295453.1, 294 aa), GO591_RS11010 (WP_232466148.1, 317 aa)
  beta-D-fructose 6-phosphate + ATP = beta-D-fructose 1,6-bisphosphate + ADP + H(+)
- Fba, Fructose bisphosphate aldolase, class II (COG0191; EC 4.1.2.13): GO591_RS10555 (WP_157156784.1, 341 aa)
  beta-D-fructose 1,6-bisphosphate = D-glyceraldehyde 3-phosphate + dihydroxyacetone phosphate
- TpiA, Triosephosphate isomerase (COG0149; EC 5.3.1.1): GO591_RS00390 (WP_255446913.1, 266 aa), GO591_RS06845 (WP_157156134.1, 268 aa)
  D-glyceraldehyde 3-phosphate = dihydroxyacetone phosphate
- GapA, Glyceraldehyde-3-phosphate dehydrogenase (COG0057; EC 1.2.1.12): GO591_RS06835 (WP_157156132.1, 334 aa), GO591_RS13270 (WP_157157257.1, 502 aa)
  D-glyceraldehyde 3-phosphate + phosphate + NAD(+) = (2R)-3-phospho-glyceroyl phosphate + NADH + H(+)
- Pgk, 3-phosphoglycerate kinase (COG0126; EC 2.7.2.3): GO591_RS06840 (WP_157156133.1, 404 aa)
  (2R)-3-phosphoglycerate + ATP = (2R)-3-phospho-glyceroyl phosphate + ADP
- GpmA, Phosphoglycerate mutase, BPG-dependent (COG0588; EC 5.4.2.11): GO591_RS12195 (WP_157157066.1, 247 aa)
  (2R)-2-phosphoglycerate = (2R)-3-phosphoglycerate
- Eno, Enolase (COG0148; EC 4.2.1.11): GO591_RS10945 (WP_157156853.1, 426 aa)
  (2R)-2-phosphoglycerate = phosphoenolpyruvate + H2O
- PykF, Pyruvate kinase (COG0469; EC 2.7.1.40): GO591_RS06725 (WP_157156112.1, 488 aa)
  pyruvate + ATP = phosphoenolpyruvate + ADP + H(+)
Not found in this genome: Glk (COG0837), Hxk (COG5026), OxdD (COG2140), Pfk2 (COG4809), Fba1 (COG3588), FbaB (COG1830), GpmI (COG0696), ApgM (COG3635)
